Pyridoxal phosphate biosynthesis in Waddlia chondrophila WSU 86-1044

Genome GCF_000092785.1 (Chlamydiota); 2 of 8 orthologous groups present.

- SNZ1, Pyridoxal 5'-phosphate synthase subunit PdxS (COG0214; EC 4.3.3.6): WCW_RS08185 (WP_013182750.1, 297 aa)
  aldehydo-D-ribose 5-phosphate + D-glyceraldehyde 3-phosphate + L-glutamine = pyridoxal 5'-phosphate + L-glutamate + phosphate + 3 H2O + H(+)
- SNZ2, Pyridoxal 5'-phosphate synthase subunit PdxT (glutamine amidotransferase) (COG0311; EC 4.3.3.6): WCW_RS08180 (WP_013182749.1, 178 aa)
  aldehydo-D-ribose 5-phosphate + D-glyceraldehyde 3-phosphate + L-glutamine = pyridoxal 5'-phosphate + L-glutamate + phosphate + 3 H2O + H(+)
Not found in this genome: PdxB (COG1052), dxs (COG1154), pdxA (COG1995), pdxJ (COG0854), pdxK (COG2240), pdxH (COG0259)
